Integrated stress response (ISR) signaling pathway - Myotis brandtii (Brandt's bat)
KEGG pathway myb04156
Organism: Myotis brandtii (Brandt's bat) (Eukaryotes > Animals > Mammals > Chiroptera)
Genes are placed on KEGG's reference pathway by orthology. The organism may not use every step.
Class: Cellular Processes > Cell growth and death

[Genes]
* EIF2S1 (102257034): eukaryotic translation initiation factor 2 subunit alpha [K03237]
* EIF2S2 (102247014): translation initiation factor 2 subunit 2 [K03238]
* 102251507: translation initiation factor eIF-2B subunit alpha [K03239]
* EIF2B1 (102263397): translation initiation factor eIF-2B subunit alpha [K03239]
* EIF2B5 (102247379): translation initiation factor eIF-2B subunit epsilon [K03240]
* EIF2B3 (102256749): translation initiation factor eIF-2B subunit gamma [K03241]
* EIF2S3 (102252654): translation initiation factor 2 subunit 3 [K03242]
* EIF2B4 (102257433): translation initiation factor eIF-2B subunit delta [K03680]
* EIF2B2 (102243338): translation initiation factor eIF-2B subunit beta [K03754]
* HSPA9 (102259869): heat shock protein family A (Hsp70) member 9 [K04043]
* HSPD1 (102253603): heat shock protein family D (Hsp60) member 1 [K04077; EC 5.6.1.7]
* 102255440: 60 kDa heat shock protein, mitochondrial-like [K04077; EC 5.6.1.7]
* HSP90AB1 (102261247): heat shock protein 90 alpha family class B member 1 [K04079]
* HSP90AA1 (102263971): heat shock protein 90 alpha family class A member 1 [K04079]
* ATF4 (102238786): activating transcription factor 4 [K04374]
* DDIT3 (102255226): DNA damage inducible transcript 3 [K04452]
* TNFRSF10B (102253175): TNF receptor superfamily member 10b [K04722]
* PPP1CC (102239740): protein phosphatase 1 catalytic subunit gamma [K06269; EC 3.1.3.16]
* PPP1CA (102244214): protein phosphatase 1 catalytic subunit alpha [K06269; EC 3.1.3.16]
* PPP1CB (102248545): protein phosphatase 1 catalytic subunit beta [K06269; EC 3.1.3.16]
* 102253559: serine/threonine-protein phosphatase PP1-gamma catalytic subunit [K06269; EC 3.1.3.16]
* MTOR (102241670): mechanistic target of rapamycin [K07203; EC 2.7.11.1]
* RPTOR (102240594): regulatory associated protein of MTOR complex 1 [K07204]
* CHAC2 (102247732): ChaC cation transport regulator homolog 2 [K07232; EC 4.3.2.7]
* CHAC1 (102258279): ChaC glutathione specific gamma-glutamylcyclotransferase 1 [K07232; EC 4.3.2.7]
* MLST8 (102255901): MTOR associated protein, LST8 homolog [K08266]
* DDIT4 (102239480): DNA damage inducible transcript 4 [K08270]
* GABARAPL2 (102255361): GABA type A receptor associated protein like 2 [K08341]
* GABARAP (102259347): GABA type A receptor-associated protein [K08341]
* GABARAPL1 (102262056): GABA type A receptor associated protein like 1 [K08341]
* LONP1 (102247241): lon peptidase 1, mitochondrial [K08675; EC 3.4.21.53]
* EIF2AK3 (102256242): eukaryotic translation initiation factor 2 alpha kinase 3 [K08860; EC 2.7.11.1]
* ATF3 (102239908): activating transcription factor 3 [K09032]
* ATF5 (102244091): activating transcription factor 5 [K09044]
* HSPA5 (102251472): heat shock protein family A (Hsp70) member 5 [K09490; EC 5.6.1.10]
* PMAIP1 (102246714): phorbol-12-myristate-13-acetate-induced protein 1 [K10131]
* BBC3 (102253129): BCL2 binding component 3 [K10132]
* TELO2 (102253800): telomere maintenance 2 [K11137]
* PPP1R15A (102258962): protein phosphatase 1 regulatory subunit 15A [K14019]
* AKT1S1 (102243802): AKT1 substrate 1 [K16184]
* EIF2AK1 (102257968): eukaryotic translation initiation factor 2 alpha kinase 1 [K16194; EC 2.7.11.1]
* EIF2AK2 (102242739): interferon-induced, double-stranded RNA-activated protein kinase [K16195; EC 2.7.11.1]
* EIF2AK4 (102252848): eukaryotic translation initiation factor 2 alpha kinase 4 [K16196; EC 2.7.11.1]
* PPP1R15B (102240722): protein phosphatase 1 regulatory subunit 15B [K17558]
* TRIB3 (102252130): tribbles pseudokinase 3 [K19518]
* GRB10 (102242221): growth factor receptor bound protein 10 [K20064]
* DEPTOR (102250718): DEP domain containing MTOR interacting protein [K20402]
* TTI1 (102258068): TELO2 interacting protein 1 [K20403]
* FGF21 (102260667): fibroblast growth factor 21 [K22429]
* CHCHD2 (102256508): coiled-coil-helix-coiled-coil-helix domain containing 2 [K22758]
* CHCHD10 (102243091): coiled-coil-helix-coiled-coil-helix domain containing 10 [K22759]
* OMA1 (102261968): OMA1 zinc metallopeptidase [K23010; EC 3.4.24.-]
